Organism: Aurantiacibacter aquimixticola. Proteins placed by automatic annotation (unreviewed entries).

Sub-pathway: dimethylallyl diphosphate from (2E)-4-hydroxy-3-methylbutenyl diphosphate
Step 1 of 1: 4-hydroxy-3-methylbut-2-enyl diphosphate reductase (EC 1.17.7.4). Genes: ispH (D6201_06415, A0A419RTD6)
  isopentenyl diphosphate + 2 oxidized [2Fe-2S]-[ferredoxin] + H2O = (2E)-4-hydroxy-3-methylbut-2-enyl diphosphate + 2 reduced [2Fe-2S]-[ferredoxin] + 2 H(+) [RHEA:24488]
  dimethylallyl diphosphate + 2 oxidized [2Fe-2S]-[ferredoxin] + H2O = (2E)-4-hydroxy-3-methylbut-2-enyl diphosphate + 2 reduced [2Fe-2S]-[ferredoxin] + 2 H(+) [RHEA:24825]

Pathway: dimethylallyl diphosphate biosynthesis (isoprenoid biosynthesis) in Aurantiacibacter aquimixticola.
